Aromatic Compound degradation in Nocardioides psychrotolerans CGMCC 1 11156
Subsystem of EMBL GEMs Nocardioides psychrotolerans CGMCC 1 11156, a genome-scale metabolic model of Nocardioides psychrotolerans CGMCC 1 11156. It holds 4 reactions and 4 genes.
The model file names no subsystems; reactions are grouped by the subsystem or pathway that their identifiers have in BiGG, VMH, KEGG or MetaCyc, so a group may be only a fragment of its pathway.

reaction | equation | compartment | EC | gene rule | PMID
BZALDH: Benzyl alcohol dehydrogenase | NAD+ + Benzyl alcohol <=> H+ + NADH + Benzaldehyde | cytosol | 1.1.1.90 | WP_091110163.1 or WP_091111084.1 | -
BZDH: Benzaldehyde dehydrogenase | H2O + NAD+ + Benzaldehyde => 2 H+ + NADH + Benzoate | cytosol | 1.2.1.29 | WP_091113663.1 | -
SUCBZT1: Succinyl:benzoate CoA transferase | 4 H+ + Succinyl-CoA + Benzoate <=> Succinate + Benzoyl-CoA | cytosol | - | WP_091111560.1 | -
SUCBZT2: Succinyl:4-hydroxybenzoate CoA transferase | 4-Hydroxybenzoate + Succinyl-CoA <=> Succinate + 4 hydroxybenoyl CoA | cytosol | - | WP_091111560.1 | -

Genes: WP_091110163.1, WP_091111084.1, WP_091113663.1, WP_091111560.1